Glycolysis in Aspergillus arachidicola

Class: Carbohydrate degradation. Proteins placed by automatic annotation (unreviewed entries).

Sub-pathway: D-glyceraldehyde 3-phosphate and glycerone phosphate from D-glucose
Step 1 of 4: hexokinase (EC 2.7.1.1). Genes: AARAC_001634 (A0A2G7FIY4), AARAC_007379 (A0A2G7FX47)
  a D-hexose + ATP = a D-hexose 6-phosphate + ADP + H(+) [RHEA:22740]
  D-fructose + ATP = D-fructose 6-phosphate + ADP + H(+) [RHEA:16125]
Step 2 of 4: glucose-6-phosphate isomerase (EC 5.3.1.9). Genes: pgi (AARAC_006648, A0A2G7EMT3)
  alpha-D-glucose 6-phosphate = beta-D-fructose 6-phosphate [RHEA:11816]
Step 3 of 4: 6-phosphofructokinase (EC 2.7.1.11). Genes: AARAC_010648 (A0A2G7FPT5), AARAC_003821 (A0A2G7G990)
  beta-D-fructose 6-phosphate + ATP = beta-D-fructose 1,6-bisphosphate + ADP + H(+) [RHEA:16109]
Step 4 of 4: fructose-bisphosphate aldolase (EC 4.1.2.13). Genes: AARAC_002640 (A0A2G7FKX9), AARAC_005288 (A0A2G7FN12), AARAC_000635 (A0A2G7FXF1), AARAC_006488 (A0A2G7G0S0), AARAC_000961 (A0A2G7G6R5)
  beta-D-fructose 1,6-bisphosphate = D-glyceraldehyde 3-phosphate + dihydroxyacetone phosphate [RHEA:14729]

Sub-pathway: D-glyceraldehyde 3-phosphate from glycerone phosphate
Step 1 of 1: triose-phosphate isomerase (EC 5.3.1.1). Genes: AARAC_005109 (A0A2G7ELA5), AARAC_006937 (A0A2G7FQ62)
  D-glyceraldehyde 3-phosphate = dihydroxyacetone phosphate [RHEA:18585]

Sub-pathway: pyruvate from D-glyceraldehyde 3-phosphate
Step 1 of 5: glyceraldehyde-3-phosphate dehydrogenase (NAD(P)(+)) (phosphorylating) (EC 1.2.1.59). Genes: AARAC_009332 (A0A2G7FSL1)
  D-glyceraldehyde 3-phosphate + phosphate + NADP(+) = (2R)-3-phospho-glyceroyl phosphate + NADPH + H(+) [RHEA:10296]
Step 3 of 5: phosphoglycerate mutase (2,3-diphosphoglycerate-dependent) (EC 5.4.2.11); phosphoglycerate mutase (2,3-diphosphoglycerate-independent) (EC 5.4.2.12). Genes: AARAC_005903 (A0A2G7G616)
  (2R)-2-phosphoglycerate = (2R)-3-phosphoglycerate [RHEA:15901]
Step 4 of 5: phosphopyruvate hydratase (EC 4.2.1.11). Genes: AARAC_010738 (A0A2G7G1N4), AARAC_003193 (A0A2G7G9T2)
  (2R)-2-phosphoglycerate = phosphoenolpyruvate + H2O [RHEA:10164]
Step 5 of 5: pyruvate kinase (EC 2.7.1.40). Genes: AARAC_006744 (A0A2G7ELV2)
  pyruvate + ATP = phosphoenolpyruvate + ADP + H(+) [RHEA:18157]

Not placed at a step:
Other members. Genes: AARAC_011400 (A0A2G7FHA7), AARAC_001707 (A0A2G7FIJ8), AARAC_011302 (A0A2G7FTY7), AARAC_002278 (A0A2G7FVX0), AARAC_004585 (A0A2G7G0G9), AARAC_009633 (A0A2G7GBW7)
